Bacillus subtilis subsp. natto CGMCC 2108
=========================================

Carbohydrate-active enzymes of this genome, by CAZy family (locus or protein name [GenBank protein]).
Taxonomy ID: 86029
Lineage: cellular organisms; Bacteria; Bacillati; Bacillota; Bacilli; Caryophanales; Bacillaceae; Bacillus; Bacillus subtilis group; Bacillus subtilis
Glycoside Hydrolases (GH) in 47 proteins; GlycosylTransferases (GT) in 42 proteins; Polysaccharide Lyases (PL) in 5 proteins; Carbohydrate Esterases (CE) in 11 proteins; Carbohydrate-Binding Modules (CBM) in 24 proteins

GH1 (3): AWV81_03320 [AMK71229.1]; AWV81_01975 [AMK70988.1]; AWV81_21395 [AMK74509.1]
GH3 (1): AWV81_01070 [AMK70842.1]
GH4 (4): AWV81_04470 [AMK71434.1]; AWV81_03985 [AMK71341.1]; AWV81_15430 [AMK73429.1]; AWV81_20565 [AMK74356.1]
GH5+CBM3 (1): AWV81_10300 [AMK72491.1]
GH13 (4): AWV81_16070 [AMK73528.1]; AWV81_18420 [AMK73963.1]; AWV81_01655 [AMK70937.1]; AWV81_04265 [AMK71394.1]
GH16 (1): AWV81_20820 [AMK74406.1]
GH23 (5): AWV81_05150 [AMK71542.1]; AWV81_06370 [AMK71769.1]; AWV81_10765 [AMK72569.1]; AWV81_22155 [AMK74802.1]; AWV81_02840 [AMK74635.1]
GH26 (1): AWV81_03340 [AMK71232.1]
GH30 (1): AWV81_10310 [AMK72493.1]
GH32 (2): AWV81_20270 [AMK74301.1]; AWV81_18125 [AMK73909.1]
GH32+CBM66 (1): AWV81_13745 [AMK73115.1]
GH42 (1): AWV81_17965 [AMK73879.1]
GH43 (1): AWV81_21035 [AMK74444.1]
GH43+CBM91 (1): AWV81_09975 [AMK72434.1]
GH46 (1): AWV81_13670 [AMK73101.1]
GH51 (2): AWV81_14695 [AMK73294.1]; AWV81_14585 [AMK74717.1]
GH53 (1): AWV81_17960 [AMK73878.1]
GH65 (1): AWV81_18425 [AMK73964.1]
GH68 (1): AWV81_18120 [AMK73908.1]
GH73 (4): AWV81_17485 [AMK73789.1]; AWV81_18220 [AMK73927.1]; AWV81_15970 [AMK73511.1]; AWV81_19095 [AMK74085.1]
GH105 (2): AWV81_03920 [AMK71330.1]; AWV81_15345 [AMK73414.1]
GH171 (1): AWV81_01065 [AMK70841.1]
GHnc (1): AWV81_09810 [AMK72407.1]
GT1 (3): AWV81_03260 [AMK71219.1]; AWV81_10925 [AMK72598.1]; AWV81_06850 [AMK71852.1]
GT2 (11): AWV81_20215 [AMK74291.1]; AWV81_18045 [AMK73894.1]; AWV81_07510 [AMK71976.1]; AWV81_18060 [AMK73897.1]; AWV81_18035 [AMK73892.1]; AWV81_18960 [AMK74063.1]; AWV81_11140 [AMK72637.1]; AWV81_04685 [AMK71473.1]; AWV81_07240 [AMK71926.1]; AWV81_20255 [AMK74298.1]; AWV81_04070 [AMK71357.1]
GT4 (10): AWV81_19070 [AMK74081.1]; AWV81_18980 [AMK74067.1]; AWV81_18065 [AMK73898.1]; AWV81_11575 [AMK72718.1]; AWV81_12955 [AMK72974.1]; AWV81_15740 [AMK73491.1]; AWV81_18955 [AMK74062.1]; AWV81_06605 [AMK71809.1]; AWV81_18055 [AMK73896.1]; AWV81_15725 [AMK73488.1]
GT5 (1): AWV81_15760 [AMK73495.1]
GT8 (1): AWV81_20480 [AMK74340.1]
GT26 (1): AWV81_19085 [AMK74750.1]
GT28 (3): AWV81_08495 [AMK72162.1]; AWV81_11290 [AMK72666.1]; AWV81_07490 [AMK71973.1]
GT35 (1): AWV81_15755 [AMK73494.1]
GT51 (4): AWV81_05655 [AMK71637.1]; AWV81_20005 [AMK74250.1]; AWV81_16185 [AMK74727.1]; AWV81_11505 [AMK72704.1]
GT119 (3): AWV81_20310 [AMK74308.1]; AWV81_08490 [AMK72161.1]; AWV81_08290 [AMK72123.1]
GT122 (1): AWV81_18050 [AMK73895.1]
GTnc (3): AWV81_04065 [AMK71356.1]; AWV81_20185 [AMK74285.1]; AWV81_04075 [AMK71358.1]
PL1 (1): AWV81_04155 [AMK71373.1]
PL3 (1): AWV81_18620 [AMK73997.1]
PL9 (1): AWV81_19455 [AMK74148.1]
PL11 (2): AWV81_03945 [AMK71335.1]; AWV81_03950 [AMK71336.1]
CE4 (5): AWV81_05425 [AMK71594.1]; AWV81_06785 [AMK71841.1]; AWV81_04365 [AMK71413.1]; AWV81_09240 [AMK72305.1]; AWV81_00945 [AMK70832.1]
CE7 (1): AWV81_01835 [AMK70966.1]
CE9 (1): AWV81_18660 [AMK74004.1]
CE12 (3): AWV81_20845 [AMK74411.1]; AWV81_03930 [AMK71332.1]; AWV81_03955 [AMK71337.1]
CE14 (1): AWV81_11580 [AMK72719.1]
CBM34+GH13 (1): AWV81_18450 [AMK73968.1]
CBM48+GH13 (1): AWV81_15775 [AMK73497.1]
CBM50 (10): AWV81_07200 [AMK71918.1]; AWV81_17460 [AMK73785.1]; AWV81_09850 [AMK72415.1]; AWV81_14325 [AMK73226.1]; AWV81_11860 [AMK72772.1]; AWV81_14180 [AMK73197.1]; AWV81_06990 [AMK71877.1]; AWV81_07865 [AMK72044.1]; AWV81_18185 [AMK73920.1]; AWV81_07135 [AMK71905.1]
CBM50+CBM50 (1): AWV81_10805 [AMK72576.1]
CBM50+CBM50+CBM50 (1): AWV81_05310 [AMK71573.1]
CBM50+CBM50+CBM50+CBM50 (1): AWV81_10920 [AMK72597.1]
CBM50+CBM50+CBM50+CBM50+CBM50 (1): AWV81_05285 [AMK71568.1]
CBM50+CBM50+GH18 (2): AWV81_00110 [AMK70692.1]; AWV81_03255 [AMK71218.1]
CBM50+GH19 (1): AWV81_01325 (fragment) [AMK74618.1]
CBM68+CBM48+GH13 (1): AWV81_15255 [AMK73399.1]